Organism: Singulisphaera acidiphila DSM 18658. Proteins placed by automatic annotation (unreviewed entries).

Sub-pathway: 7,8-dihydroneopterin triphosphate from GTP
Step 1 of 1: GTP cyclohydrolase I (EC 3.5.4.16). Genes: folE (Sinac_2992, L0DEJ6)
  GTP + H2O = 7,8-dihydroneopterin 3'-triphosphate + formate + H(+) [RHEA:17473]

Pathway: 7,8-dihydroneopterin triphosphate biosynthesis (cofactor biosynthesis) in Singulisphaera acidiphila DSM 18658.
